Propanoate degradation in Bisbaumannia pacifica

Class: Organic acid metabolism. Proteins placed by automatic annotation (unreviewed entries).

Member: aconitate hydratase (EC 4.2.1.3); 2-methylisocitrate dehydratase (EC 4.2.1.99). Genes: acnB (HPA02_03840, A0A510X560)
  citrate = D-threo-isocitrate [RHEA:10336]
  (2S,3R)-3-hydroxybutane-1,2,3-tricarboxylate = 2-methyl-cis-aconitate + H2O [RHEA:17941]
Member: methylisocitrate lyase (EC 4.1.3.30). Genes: prpB (HPA02_32640, A0A510XD47)
  (2S,3R)-3-hydroxybutane-1,2,3-tricarboxylate = pyruvate + succinate [RHEA:16809]
Member: 2-methylcitrate dehydratase (EC 4.2.1.79). Genes: prpD (HPA02_32680, A0A510XEL9)
  (2S,3S)-2-methylcitrate = 2-methyl-cis-aconitate + H2O [RHEA:17725]
